Taurine and hypotaurine metabolism - Marinobacter nanhaiticus
KEGG pathway mnk00430
Organism: Marinobacter nanhaiticus (Prokaryotes > Bacteria > other Gammaproteobacteria > Marinobacter)
Derived from the reference map by orthology, which does not show that the pathway is active here.
Only part of this genome's gene assignments is listed here.
Class: Metabolism > Metabolism of other amino acids

Phosphate acetyltransferase-acetate kinase pathway, acetyl-CoA => acetate (module M00579, complete in this genome):
Step 1: Acetyl-CoA <=> Acetyl phosphate. Acetyl-CoA + Orthophosphate <=> CoA + Acetyl phosphate (R00230, EC 2.3.1.8). Catalysed by phosphate acetyltransferase: pta (RE428_22000).
Step 2: Acetyl phosphate <=> Acetate. ATP + Acetate <=> ADP + Acetyl phosphate (R00315, EC 2.7.2.1). Catalysed by acetate kinase: RE428_22010.

Further reactions:
* L-Cysteate => Taurine. L-Cysteate <=> Taurine + CO2 (R01682, EC 4.1.1.15). Catalysed by glutamate decarboxylase: panP (RE428_45250).
* L-Glutamate => 2-Oxoglutarate. L-Glutamate + NAD+ + H2O <=> 2-Oxoglutarate + Ammonia + NADH + H+ (R00243, EC 1.4.1.2). Catalysed by glutamate dehydrogenase: RE428_11580.
* Taurine => 5-L-Glutamyl-taurine. (5-L-Glutamyl)-peptide + Taurine <=> Peptide + 5-L-Glutamyl-taurine (R01687, EC 2.3.2.2). Catalysed by gamma-glutamyltranspeptidase / glutathione hydrolase: ggt_1 (RE428_12170), ggt_2 (RE428_12180), ggt_3 (RE428_45140), RE428_48460.
* L-Alanine <=> Pyruvate. L-Alanine + NAD+ + H2O <=> Pyruvate + Ammonia + NADH + H+ (R00396, EC 1.4.1.1). Catalysed by alanine dehydrogenase: ald (RE428_22030).
* 3-Sulfino-L-alanine => Hypotaurine. 3-Sulfino-L-alanine <=> Hypotaurine + CO2 (R02466, EC 4.1.1.15). Catalysed by glutamate decarboxylase: panP.

Modules complete in this genome:
* Phosphate acetyltransferase-acetate kinase pathway, acetyl-CoA => acetate (M00579)
